A KEGG organism pathway
Organism: Rhizobium tropici (Prokaryotes > Bacteria > Alphaproteobacteria > Rhizobium)
Derived from the reference map by orthology, which does not show that the pathway is active here.

[Reactions]
Trinitrotoluene => 4-Hydroxylamino-2,6-dinitrotoluene. Trinitrotoluene + 2 NADPH + 2 H+ <=> 4-Hydroxylamino-2,6-dinitrotoluene + 2 NADP+ + H2O (R08014, EC 1.-.-.-). Catalysed by N-ethylmaleimide reductase: RTCIAT899_CH01170, RTCIAT899_CH12540, RTCIAT899_PA00250.
2,4-Diamino-6-nitrotoluene <=> 2,4-Diamino-6-hydroxylaminotoluene (R08034, EC 1.12.99.6). Catalysed by hydrogenase large subunit: hupL (RTCIAT899_PB00960); hydrogenase small subunit: hupS (RTCIAT899_PB00965); uptake hydrogenase large subunit: hupK (RTCIAT899_PB00930).
Trinitrotoluene => 4-Hydroxylamino-2,6-dinitrotoluene. Trinitrotoluene + 2 NADH + 2 H+ <=> 4-Hydroxylamino-2,6-dinitrotoluene + 2 NAD+ + H2O (R08017, EC 1.-.-.-). Catalysed by N-ethylmaleimide reductase: RTCIAT899_CH01170, RTCIAT899_CH12540, RTCIAT899_PA00250.
Trinitrotoluene => 2-Hydroxylamino-4,6-dinitrotoluene. Trinitrotoluene + 2 NADH + 2 H+ <=> 2-Hydroxylamino-4,6-dinitrotoluene + 2 NAD+ + H2O (R08042, EC 1.-.-.-). Catalysed by N-ethylmaleimide reductase: RTCIAT899_CH01170, RTCIAT899_CH12540, RTCIAT899_PA00250.

This pathway is Nitrotoluene degradation - Rhizobium tropici.
KEGG pathway rtr00633
Class: Metabolism > Xenobiotics biodegradation and metabolism
